EMBL GEMs Haematobacter massiliensis CCUG 47968: Polyprenyl Metabolism
Organism: Haematobacter massiliensis CCUG 47968
3 reactions and 2 genes.
The model file names no subsystems; reactions are grouped by the subsystem or pathway that their identifiers have in BiGG, VMH, KEGG or MetaCyc, so a group may be only a fragment of its pathway.

- Farnesyl diphosphate + 7 Isopentenyl diphosphate → 7 Diphosphate + All trans Decaprenyl diphosphate in the cytosol. Decaprenyl synthase (EC 2.5.1.91), encoded by WP_051911274.1.
- Isopentenyl diphosphate + All trans Decaprenyl diphosphate → Diphosphate + Undecaprenyl diphosphate in the cytosol. Undecaprenyl-diphosphate synthase, encoded by WP_051911274.1.
- 2-C-methyl-D-erythritol 2,4-cyclodiphosphate + H+ → 1-hydroxy-2-methyl-2-(E)-butenyl 4-diphosphate + H2O in the cytosol. 2C-methyl-D-erythritol 2,4 cyclodiphosphate dehydratase, encoded by WP_035706167.1.

Genes: WP_051911274.1, WP_035706167.1